Glyoxylate cycle in Polytolypa hystricis UAMH7299

Class: Carbohydrate metabolism. Proteins placed by automatic annotation (unreviewed entries).

Sub-pathway: (S)-malate from isocitrate
Step 2 of 2: malate synthase (EC 2.3.3.9). Genes: AJ80_07489 (A0A2B7XP16)
  glyoxylate + acetyl-CoA + H2O = (S)-malate + CoA + H(+) [RHEA:18181]
